A KEGG organism pathway
Organism: Helcococcus kunzii (Prokaryotes > Bacteria > other Bacillota > Helcococcus)
Genes are placed on KEGG's reference pathway by orthology. The organism may not use every step.
Only part of this genome's gene assignments is listed here.

Reactions
  L-Glutamine => Carbamoyl phosphate. 2 ATP + L-Glutamine + HCO3- + H2O <=> 2 ADP + Orthophosphate + L-Glutamate + Carbamoyl phosphate (R00575, EC 6.3.5.5). Catalysed by carbamoyl-phosphate synthase large subunit: carB (HIF96_02500).
  L-Arginine => L-Ornithine + Urea. L-Arginine + H2O <=> L-Ornithine + Urea (R00551, EC 3.5.3.1). Catalysed by arginase: rocF (HIF96_01785).
  L-Glutamine => Ammonia. L-Glutamine + H2O <=> L-Glutamate + Ammonia (R00256, EC 6.3.5.5). Catalysed by carbamoyl-phosphate synthase large subunit: carB.

This pathway is Arginine biosynthesis - Helcococcus kunzii.
KEGG pathway hku00220
Class: Metabolism > Amino acid metabolism
